Pathway: DNA replication - Thermococcus paralvinellae
KEGG pathway ths03030
Organism: Thermococcus paralvinellae (Prokaryotes > Archaea > Methanobacteriota > Thermococcus)
Projected from a reference pathway through KEGG orthologs, so not all of it need apply to this organism.
Class: Genetic Information Processing > Replication and repair

[Genes]
  TES1_0292: Hypothetical protein [K02316; EC 2.7.7.101]
  TES1_0596: ribonuclease HII [K03470; EC 3.1.26.4]
  TES1_1632: family B-type DNA-dependent polymerase [K02319; EC 2.7.7.7]
  TES1_1831: DNA polymerase II small subunit [K02323; EC 2.7.7.7]
  TES1_1830: DNA polymerase II large subunit [K02322; EC 2.7.7.7]
  TES1_0177: cell division control protein [K10726; EC 5.6.2.3]
  TES1_1676: DNA primase small subunit [K02683; EC 2.7.7.102]
  TES1_1675: DNA primase large subunit [K18882]
  TES1_0412: DNA polymerase sliding clamp protein [K04802]
  TES1_0565: replication factor C small subunit [K04801]
  TES1_0564: replication factor C large subunit [K04800]
  TES1_1158: flap endonuclease [K04799; EC 3.1.-.-]
  TES1_1910: ATP-dependent DNA ligase [K10747; EC 6.5.1.1, 6.5.1.6, 6.5.1.7]
